Organism: Botryotinia calthae. Proteins placed by automatic annotation (unreviewed entries).

Sub-pathway: D-ribose 5-phosphate from D-ribulose 5-phosphate (non-oxidative stage)
Step 1 of 1: ribose-5-phosphate isomerase (EC 5.3.1.6). Genes: BOTCAL_0207g00070 (A0A4Y8CZ58)
  aldehydo-D-ribose 5-phosphate = D-ribulose 5-phosphate [RHEA:14657]

Sub-pathway: D-glyceraldehyde 3-phosphate and beta-D-fructose 6-phosphate from D-ribose 5-phosphate and D-xylulose 5-phosphate (non-oxidative stage)
Step 2 of 3: transaldolase (EC 2.2.1.2). Genes: BOTCAL_0375g00070 (A0A4Y8CSE4), BOTCAL_0039g00140 (A0A4Y8DC53)
  D-sedoheptulose 7-phosphate + D-glyceraldehyde 3-phosphate = D-erythrose 4-phosphate + beta-D-fructose 6-phosphate [RHEA:17053]

Sub-pathway: D-ribulose 5-phosphate from D-glucose 6-phosphate (oxidative stage)
Step 1 of 3: glucose-6-phosphate dehydrogenase (NADP(+)) (EC 1.1.1.49); glucose-6-phosphate dehydrogenase [NAD(P)(+)] (EC 1.1.1.363). Genes: BOTCAL_0079g00020 (A0A4Y8DAG1)
  D-glucose 6-phosphate + NADP(+) = 6-phospho-D-glucono-1,5-lactone + NADPH + H(+) [RHEA:15841]
Step 2 of 3: 6-phosphogluconolactonase (EC 3.1.1.31). Genes: BOTCAL_1181g00020 (A0A4Y8CFW1)
  6-phospho-D-glucono-1,5-lactone + H2O = 6-phospho-D-gluconate + H(+) [RHEA:12556]
Step 3 of 3: phosphogluconate dehydrogenase (NADP(+)-dependent, decarboxylating) (EC 1.1.1.44). Genes: BOTCAL_0689g00010 (A0A4Y8CJE1)
  6-phospho-D-gluconate + NADP(+) = D-ribulose 5-phosphate + CO2 + NADPH [RHEA:10116]

Sub-pathway: D-xylulose 5-phosphate from D-ribulose 5-phosphate (non-oxidative stage)
Step 1 of 1: ribulose-phosphate 3-epimerase (EC 5.1.3.1). Genes: BOTCAL_0073g00280 (A0A4Y8DB42)
  D-ribulose 5-phosphate = D-xylulose 5-phosphate [RHEA:13677]

Pathway: pentose phosphate pathway (carbohydrate degradation) in Botryotinia calthae.
